Staphylococcus aureus ST20130943
================================

Carbohydrate-active enzymes of this genome, by CAZy family (locus or protein name [GenBank protein]).
Taxonomy ID: 1280
Lineage: cellular organisms; Bacteria; Bacillati; Bacillota; Bacilli; Caryophanales; Staphylococcaceae; Staphylococcus
Glycoside Hydrolases (GH) in 14 proteins; GlycosylTransferases (GT) in 22 proteins; Polysaccharide Lyases (PL) in 1 proteins; Carbohydrate Esterases (CE) in 2 proteins; Carbohydrate-Binding Modules (CBM) in 5 proteins

GH1 (2): SAST43_02169 (LacG) [AMV85890.1]; SAST43_00145 (BglA) [AMV84032.1]
GH13 (2): SAST43_00363 [AMV84229.1]; SAST43_04197 (MalA) [AMV85206.1]
GH32 (1): SAST43_02002 (ScrB) [AMV85740.1]
GH73 (5): SAST43_03206 (AtL) [AMV84742.1]; SAST43_02595 [AMV86277.1]; SAST43_03938 [AMV85471.1]; SAST43_02291 (LytA) [AMV86006.1]; SAST43_02706 [AMV86373.1]
GH170 (1): SAST43_00059 [AMV83956.1]
GHnc (3): SAST43_03427 [AMV85661.1]; SAST43_02614 (IsaA) [AMV86293.1]; SAST43_02065 (SceD) [AMV85798.1]
GT2 (5): SAST43_03792 [AMV84417.1]; SAST43_04148 [AMV86395.1]; SAST43_03577 (CrtQ) [AMV86268.1]; SAST43_00136 [AMV84024.1]; SAST43_00640 [AMV84483.1]
GT4 (8): SAST43_00463 [AMV84321.1]; SAST43_00905 (fragment) [AMV84724.1]; SAST43_02855 [AMV83893.1]; SAST43_00025 (CapI) [AMV83922.1]; SAST43_02710 (GtfA) [AMV86377.1]; SAST43_02996 (CapL) [AMV83925.1]; SAST43_03307 [AMV85154.1]; SAST43_00464 [AMV84322.1]
GT8 (1): SAST43_02709 [AMV86376.1]
GT26 (1): SAST43_00564 (TagA) [AMV84413.1]
GT28 (2): SAST43_00884 (UgtP) [AMV84706.1]; SAST43_01336 (MurG) [AMV85114.1]
GT51 (3): SAST43_03895 [AMV85146.1]; SAST43_03406 (MgT) [AMV85577.1]; SAST43_01672 [AMV85425.1]
GT119 (2): SAST43_03218 [AMV84802.1]; SAST43_02053 [AMV85786.1]
PL8 (1): SAST43_02947 [AMV85902.1]
CE4 (1): SAST43_03620 (IcaB) [AMV86397.1]
CE9 (1): SAST43_03798 [AMV84480.1]
CBM50 (3): SAST43_03900 (EbpS) [AMV85177.1]; SAST43_03654 (SpA) [AMV83875.1]; SAST43_03161 [AMV84534.1]
CBM50+CBM50 (1): SAST43_00597 [AMV84442.1]
CBM50+CBM50+CBM50 (1): SAST43_00350 (Sle1) [AMV84218.1]